One subsystem of EMBL GEMs Zymomonas mobilis subsp mobilis ATCC 10988, a genome-scale metabolic model of Zymomonas mobilis subsp mobilis ATCC 10988: 3 reactions and 2 genes.
The model file names no subsystems; reactions are grouped by the subsystem or pathway that their identifiers have in BiGG, VMH, KEGG or MetaCyc, so a group may be only a fragment of its pathway.

1. Acyl-CoA dehydrogenase (butanoyl-CoA), EC 1.3.99.2
   Crotonoyl-CoA + H+ + NADH → Butanoyl-CoA + NAD+  (cytosol)
   Genes: WP_014500830.1

2. Acyl-CoA dehydrogenase (hexanoyl-CoA), EC 1.3.1.44
   H+ + Trans-Hex-2-enoyl-CoA + NADH → Hexanoyl-CoA (n-C6:0CoA) + NAD+  (cytosol)
   Genes: WP_014500830.1

3. Fatty acid  CoA ligase  tetradecanoate
   ATP + CoA + Tetradecanoate (n-C14:0) → AMP + Diphosphate + Tetradecanoyl-CoA (n-C14:0CoA)  (cytosol)
   Genes: WP_014500596.1

Subsystem: Fatty Acid Degradation